CTP biosynthesis via de novo pathway in Acidaminobacter hydrogenoformans DSM 2784

Class: Pyrimidine metabolism. Proteins placed by automatic annotation (unreviewed entries).

Sub-pathway: UDP from UMP (UMPK route)
Step 1 of 1: UMP kinase (EC 2.7.4.22). Genes: pyrH (SAMN03080599_00449, A0A1G5RS26)
  UMP + ATP = UDP + ADP [RHEA:24400]

Sub-pathway: CTP from UDP
Step 2 of 2: CTP synthase (glutamine hydrolyzing) (EC 6.3.4.2). Genes: pyrG (SAMN03080599_00024, A0A1G5RPH6)
  UTP + L-glutamine + ATP + H2O = CTP + L-glutamate + ADP + phosphate + 2 H(+) [RHEA:26426]
  UTP + NH4(+) + ATP = CTP + ADP + phosphate + 2 H(+) [RHEA:16597]
  L-glutamine + H2O = L-glutamate + NH4(+) [RHEA:15889]
